MAML3
Organism: Homo sapiens
Evidence: text mining, prediction, high-throughput screens or automatic expansion of pathway diagrams; not curated as such by hand
Identifier: Q96JK9
Protein name: Mastermind-like protein 3

Text-mined or predicted regulation:
1. AR (Androgen receptor) regulates transcription of MAML3 [HTRIdb, ReMap, DoRothEA confidence D; PMID 20610535]
2. Transcription factors without a cited paper, each regulates transcription of MAML3: BCL6, CXXC4, E2F6, ELF3, ERG, ETV1, FLI1, FOXJ2, FOXO1, GABPA, HOXB13, HOXB7, IRF2, KLF4, MAFB, MYCN, NANOG, NFIC, NFKB1, NR1H2, NR4A1, NRF1, PBX3, PDX1, POU5F1, RARA, RBPJ, SIX2, SMAD3, SOX10, SOX13, SOX9, SPI1, STAT3, TCF12, TFAP2A, TWIST1, ZNF750 [ReMap, DoRothEA confidence D]; CEBPA, ESR1, ETS1, FOS, FOXP1, GATA2, GATA3, RUNX1, STAT1, TAL1 [PAZAR, ReMap, DoRothEA confidence B]; CTCF, E2F1, EGR1, HNF4A, MITF, PRDM14, SOX2, TFAP2C [PAZAR, DoRothEA confidence D]; FOXA1 [ENCODE-proximal, PAZAR, ReMap, DoRothEA confidence B]; FOXA2 [HOCOMOCO, ReMap, DoRothEA confidence C]; ZNF263 [ENCODE-proximal, PAZAR, DoRothEA confidence D]